Reactions with no subsystem in Haemophilus parahaemolyticus CCUG 3716 3716T
Subsystem of AGORA2 Haemophilus parahaemolyticus CCUG 3716 3716T, a genome-scale metabolic model of Haemophilus parahaemolyticus CCUG 3716 3716T, version 2.01. It holds 1 reaction.

- 0.0030965 10-Formyltetrahydrofolate + 0.0030965 2-Demethylmenaquinone 8 + 0.0030965 5-Methyltetrahydrofolate + 0.0030965 acyl carrier protein + 0.025011 Peptidoglycan polymer (n subunits) + 0.0030965 Adenosylcobalamin + 0.42793 L-alanine + 0.0030965 S-Adenosyl-L-methionine + 0.2467 L-arginine + 0.20083 L-asparagine + 0.20083 L-aspartate + 40.1102 ATP + 0.0030965 calcium(2+) + 0.0030965 Chloride + 0.010648 cardiolipin (tetraoctadecanoyl, n-C18:0) + 0.010648 cardiolipin (14-methyl-hexadecanoyl, anteiso-C17) + 0.010648 cardiolipin (15-methyl-hexadecanoyl, iso-C17) + 0.0030965 CoA + 0.0030965 Co2+ + 0.025011 core oligosaccharide lipid A + 0.084104 CTP + 0.0030965 Cu2+ + 0.076147 L-cysteine + 0.019163 dATP + 0.012882 dCTP + 0.012882 dGTP + DNA replication + 0.02504 dTDP-L-rhamnose + 0.019163 dTTP + 0.0030965 FAD + 0.0030965 Fe2+ + 0.0030965 Fe3+ + 0.21909 L-glutamine + 0.21909 L-glutamate + 0.50987 Glycine + 0.0030965 Reduced glutathione + 0.13541 GTP + 35.5403 H2O + 0.079264 L-histidine + 0.2418 L-isoleucine + 0.0030965 potassium + 0.02504 KDO(2)-lipid IV(A) with laurate + 0.37539 L-leucine + 0.28544 L-lysine + 0.1278 L-methionine + 0.0030965 magnesium + 0.0030965 Mn2+ + 0.0030965 Menaquinone 8 + 0.0030965 NAD+ + 0.0030965 NADP+ + 0.010648 phosphatidylethanolamine (dioctadecanoyl, n-C18:0) + 0.010648 Phosphatidylethanolamine (14-methyl-hexadecanoyl, anteiso-C17) + 0.010648 Phosphatidylethanolamine (15-methyl-hexadecanoyl, iso-C17) + 0.010648 Phosphatidylglycerol (dioctadecanoyl, n-C18:0) + 0.010648 Phosphatidylglycerol (14-methyl-hexadecanoyl, anteiso-C17) + 0.010648 Phosphatidylglycerol (15-methyl-hexadecanoyl, iso-C17) + 0.15452 L-phenylalanine + 0.0030965 Protoheme + 0.18435 L-proline + Protein biosynthesis + 0.0030965 Putrescine + 0.0030965 Pyridoxal 5-phosphate + 0.0030965 Ubiquinone-8 + 0.0030965 Riboflavin + RNA transcription + 0.17946 L-serine + 0.0030965 Siroheme + 0.0030965 sulfate + 0.0030965 Spermidine + 0.0030965 5,6,7,8-Tetrahydrofolate + 0.0030965 Thiamine diphosphate + 0.21107 L-threonine + 0.047202 L-tryptophan + 0.12068 L-tyrosine + 0.025011 Undecaprenyl diphosphate + 0.090832 UTP + 0.35223 L-valine + 0.0030965 Zinc -> 0.025011 Peptidoglycan polymer (n-1 subunits) + 40 ADP + 0.0030965 apoprotein + Produced biomass + 0.0030965 Cobinamide + 0.0030965 5,6-Dimethylbenzimidazole + 40 H+ + 39.9969 phosphate + 0.48461 Diphosphate in the cytoplasm. bio1, no gene assigned.